# Glycolysis / Gluconeogenesis - Kitasatospora cathayae
KEGG pathway kch00010
Organism: Kitasatospora cathayae (Prokaryotes > Bacteria > Actinomycetota > Kitasatospora)
Genes are placed on KEGG's reference pathway by orthology. The organism may not use every step.
Only part of this genome's gene assignments is listed here.
Class: Metabolism > Carbohydrate metabolism

[Gluconeogenesis, oxaloacetate => fructose-6P (module M00003, complete in this genome)]
1. Oxaloacetate => Phosphoenolpyruvate. GTP + Oxaloacetate <=> GDP + Phosphoenolpyruvate + CO2 (R00431, EC 4.1.1.32). Catalysed by phosphoenolpyruvate carboxykinase (GTP): O1G21_16250. Alternatively: ITP + Oxaloacetate <=> IDP + Phosphoenolpyruvate + CO2 (R00726, EC 4.1.1.32). Catalysed by phosphoenolpyruvate carboxykinase (GTP): O1G21_16250.
2. Phosphoenolpyruvate <=> 2-Phospho-D-glycerate. 2-Phospho-D-glycerate <=> Phosphoenolpyruvate + H2O (R00658, EC 4.2.1.11). Catalysed by enolase 1/2/3: eno (O1G21_16450).
3. 2-Phospho-D-glycerate <=> 3-Phospho-D-glycerate. Reaction R01518.
4. 3-Phospho-D-glycerate <=> 3-Phospho-D-glyceroyl phosphate. Reaction R01512.
5. 3-Phospho-D-glyceroyl phosphate <=> D-Glyceraldehyde 3-phosphate. D-Glyceraldehyde 3-phosphate + Orthophosphate + NAD+ <=> 3-Phospho-D-glyceroyl phosphate + NADH + H+ (R01061, EC 1.2.1.12). Catalysed by glyceraldehyde 3-phosphate dehydrogenase (phosphorylating): O1G21_09865.
6. D-Glyceraldehyde 3-phosphate <=> Glycerone phosphate (R01015, EC 5.3.1.1). Catalysed by triosephosphate isomerase (TIM): tpiA (O1G21_12395).
7. Glycerone phosphate + D-Glyceraldehyde 3-phosphate <=> D-Fructose 1,6-bisphosphate. Reaction R01068.
8. D-Fructose 1,6-bisphosphate => D-Fructose 6-phosphate. D-Fructose 1,6-bisphosphate + H2O <=> D-Fructose 6-phosphate + Orthophosphate (R00762, EC 3.1.3.11). Catalysed by fructose-1,6-bisphosphatase II: glpX (O1G21_16120).

[Glycolysis (Embden-Meyerhof pathway), glucose => pyruvate (module M00001, complete in this genome)]
1. alpha-D-Glucose => alpha-D-Glucose 6-phosphate. ATP + alpha-D-Glucose <=> ADP + alpha-D-Glucose 6-phosphate (R01786, EC 2.7.1.2). Catalysed by glucokinase: O1G21_33455.
2. alpha-D-Glucose 6-phosphate <=> D-Fructose 6-phosphate (R13199, EC 5.3.1.9). Catalysed by glucose-6-phosphate isomerase: pgi (O1G21_24875).
3. D-Fructose 6-phosphate => D-Fructose 1,6-bisphosphate. Reaction R00756 or R05805.
4. D-Fructose 1,6-bisphosphate <=> Glycerone phosphate + D-Glyceraldehyde 3-phosphate. Reaction R01068.
5. Glycerone phosphate <=> D-Glyceraldehyde 3-phosphate. Reaction R01015 (tpiA), as in step 6 of module M00003.
6. D-Glyceraldehyde 3-phosphate <=> 3-Phospho-D-glyceroyl phosphate. Reaction R01061 (O1G21_09865), as in step 5 of module M00003.
7. 3-Phospho-D-glyceroyl phosphate <=> 3-Phospho-D-glycerate. Reaction R01512.
8. 3-Phospho-D-glycerate <=> 2-Phospho-D-glycerate. Reaction R01518.
9. 2-Phospho-D-glycerate <=> Phosphoenolpyruvate. Reaction R00658 (eno), as in step 2 of module M00003.
10. Phosphoenolpyruvate => Pyruvate. ATP + Pyruvate <=> ADP + Phosphoenolpyruvate (R00200, EC 2.7.1.40). Catalysed by pyruvate kinase: pyk (O1G21_14520), pyk (O1G21_28315).

[Pyruvate oxidation, pyruvate => acetyl-CoA (module M00307, complete in this genome)]
1. Pyruvate + Thiamin diphosphate => 2-(alpha-Hydroxyethyl)thiamine diphosphate. Pyruvate + Thiamin diphosphate <=> 2-(alpha-Hydroxyethyl)thiamine diphosphate + CO2 (R00014, EC 1.2.4.1). Catalysed by pyruvate dehydrogenase E1 component subunit alpha: pdhA (O1G21_01370); pyruvate dehydrogenase E1 component: aceE (O1G21_26370).
2. 2-(alpha-Hydroxyethyl)thiamine diphosphate + Enzyme N6-(lipoyl)lysine <=> [Dihydrolipoyllysine-residue acetyltransferase] S-acetyldihydrolipoyllysine + Thiamin diphosphate (R03270, EC 1.2.4.1). Catalysed by pyruvate dehydrogenase E1 component subunit alpha: pdhA; pyruvate dehydrogenase E1 component: aceE.
3. [Dihydrolipoyllysine-residue acetyltransferase] S-acetyldihydrolipoyllysine <=> Acetyl-CoA + Enzyme N6-(dihydrolipoyl)lysine. Acetyl-CoA + Enzyme N6-(dihydrolipoyl)lysine <=> CoA + [Dihydrolipoyllysine-residue acetyltransferase] S-acetyldihydrolipoyllysine (R02569, EC 2.3.1.12). Catalysed by pyruvate dehydrogenase E2 component (dihydrolipoyllysine-residue acetyltransferase): sucB (O1G21_27440).
- Alternative to steps 1-3: Pyruvate => Acetyl-CoA. Pyruvate + CoA + NAD+ <=> Acetyl-CoA + CO2 + NADH + H+ (R00209, EC 1.2.1.104). Catalysed by pyruvate dehydrogenase E1 component subunit alpha: pdhA; pyruvate dehydrogenase E1 component: aceE; dihydrolipoyl dehydrogenase: lpdA (O1G21_27445), lpdA (O1G21_35995); pyruvate dehydrogenase E2 component (dihydrolipoyllysine-residue acetyltransferase): sucB.
4. Enzyme N6-(dihydrolipoyl)lysine <=> Enzyme N6-(lipoyl)lysine. Enzyme N6-(dihydrolipoyl)lysine + NAD+ <=> Enzyme N6-(lipoyl)lysine + NADH + H+ (R07618, EC 1.8.1.4). Catalysed by dihydrolipoyl dehydrogenase: lpdA.

[Further reactions]
- beta-D-Glucose => beta-D-Glucose 6-phosphate. ATP + beta-D-Glucose <=> ADP + beta-D-Glucose 6-phosphate (R01600, EC 2.7.1.2). Catalysed by glucokinase: O1G21_33455.
- alpha-D-Glucose 6-phosphate <=> beta-D-Glucose 6-phosphate (R02739, EC 5.3.1.9). Catalysed by glucose-6-phosphate isomerase: pgi.
- alpha-D-Glucose 6-phosphate <=> beta-D-Fructose 6-phosphate (R02740, EC 5.3.1.9). Catalysed by glucose-6-phosphate isomerase: pgi.
- Pyruvate <=> Phosphoenolpyruvate. ATP + Pyruvate + H2O <=> AMP + Phosphoenolpyruvate + Orthophosphate (R00199, EC 2.7.9.2). Catalysed by pyruvate, water dikinase: ppsA (O1G21_02880).
- Pyruvate <=> Phosphoenolpyruvate. ATP + Pyruvate + Orthophosphate <=> AMP + Phosphoenolpyruvate + Diphosphate (R00206, EC 2.7.9.1). Catalysed by pyruvate, orthophosphate dikinase: ppdK (O1G21_26140).
- Acetate => Acetyl-CoA. ATP + Acetate + CoA <=> AMP + Diphosphate + Acetyl-CoA (R00235, EC 6.2.1.1). Catalysed by acetyl-CoA synthetase: acsA (O1G21_01375), acs (O1G21_21020).
- Acetaldehyde <=> Acetate. Acetaldehyde + NADP+ + H2O <=> Acetate + NADPH + H+ (R00711, EC 1.2.1.-). Catalysed by aldehyde dehydrogenase: O1G21_07815.
- Ethanol <=> Acetaldehyde. Ethanol + NAD+ <=> Acetaldehyde + NADH + H+ (R00754, EC 1.1.1.1). Catalysed by acetaldehyde dehydrogenase / alcohol dehydrogenase: adhE (O1G21_10965).
- D-Glucose 1-phosphate <=> alpha-D-Glucose 6-phosphate (R00959, EC 5.4.2.2). Catalysed by phosphoglucomutase: pgm (O1G21_37290).
- D-Glucose => alpha-D-Glucose 6-phosphate. Protein N(pi)-phospho-L-histidine + D-Glucose <=> Protein histidine + alpha-D-Glucose 6-phosphate (R02738, EC 2.7.1.199). Catalysed by sugar PTS system EIIA component: O1G21_07310.
- Salicin => Salicin 6-phosphate. Protein N(pi)-phospho-L-histidine + Salicin <=> Protein histidine + Salicin 6-phosphate (R04394, EC 2.7.1.-). Catalysed by sugar PTS system EIIA component: O1G21_07310.
- Salicin 6-phosphate => beta-D-Glucose 6-phosphate. Salicin 6-phosphate + H2O <=> Salicyl alcohol + beta-D-Glucose 6-phosphate (R05134, EC 3.2.1.86). Catalysed by 6-phospho-beta-glucosidase: O1G21_12680.
- Arbutin => Arbutin 6-phosphate. Protein N(pi)-phospho-L-histidine + Arbutin <=> Protein histidine + Arbutin 6-phosphate (R05132, EC 2.7.1.-). Catalysed by sugar PTS system EIIA component: O1G21_07310.
- Arbutin 6-phosphate => beta-D-Glucose 6-phosphate. Arbutin 6-phosphate + H2O <=> Hydroquinone + beta-D-Glucose 6-phosphate (R05133, EC 3.2.1.86). Catalysed by 6-phospho-beta-glucosidase: O1G21_12680.

[Modules complete in this genome]
- Glycolysis, core module involving three-carbon compounds (M00002)
- Gluconeogenesis, oxaloacetate => fructose-6P (M00003)
- Glycolysis (Embden-Meyerhof pathway), glucose => pyruvate (M00001)
- Pyruvate oxidation, pyruvate => acetyl-CoA (M00307)
